Teichoic acid biosynthesis - Brevundimonas fontaquae
KEGG pathway bfq00552
Organism: Brevundimonas fontaquae (Prokaryotes > Bacteria > Alphaproteobacteria > Brevundimonas)
Genes are placed on KEGG's reference pathway by orthology. The organism may not use every step.
Only part of this genome's gene assignments is listed here.
Class: Metabolism > Glycan biosynthesis and metabolism

[Reactions]
- di-trans,poly-cis-Undecaprenyl diphosphate => di-trans,poly-cis-Undecaprenyl phosphate. di-trans,poly-cis-Undecaprenyl diphosphate + H2O <=> di-trans,poly-cis-Undecaprenyl phosphate + Orthophosphate (R05627, EC 3.6.1.27). Catalysed by undecaprenyl-diphosphatase: JX001_04465.
